Organism: Achromobacter anxifer. Proteins placed by automatic annotation (unreviewed entries).

Sub-pathway: protein N(6)-(lipoyl)lysine from lipoate
Step 1 of 2: lipoate--protein ligase (EC 6.3.1.20). Genes: LMG26858_04025 (A0A6S7E5R7)
  L-lysyl-[lipoyl-carrier protein] + (R)-lipoate + ATP = N(6)-[(R)-lipoyl]-L-lysyl-[lipoyl-carrier protein] + AMP + diphosphate + H(+) [RHEA:49288]

Pathway: protein lipoylation via exogenous pathway (protein modification) in Achromobacter anxifer.
